Organism: Manihot esculenta
Source: MapMan bin assignment (MapMan store resource 540)

Amylase activities (15):
- LOC110627940 (beta-amylase)
- LOC110615281 (probable alpha-amylase 2)
- LOC110614271 (alpha-amylase 3, chloroplastic)
- LOC110624883 (alpha-amylase)
- LOC110603462 (uncharacterized LOC110603462)
- LOC110606781 (alpha-amylase)
- LOC110601569 (beta-amylase 3, chloroplastic)
- LOC110614410 (beta-amylase 2, chloroplastic)
- LOC110601964 (inactive beta-amylase 4, chloroplastic)
- LOC110601909 (beta-amylase 1, chloroplastic)
- LOC110608509 (alpha-amylase 3, chloroplastic)
- LOC110611864 (beta-amylase 1, chloroplastic)
- LOC110628905 (alpha-amylase)
- LOC110611941 (inactive beta-amylase 9)
- manes.18g037100

Activities (1):
- LOC110624912 (pullulanase 1, chloroplastic)

Plastidial glucanotransferase (1):
LOC110628196

Plastidial alpha-glucan phosphorylase (2):
- LOC110603418 (alpha-1,4 glucan phosphorylase L isozyme, chloroplastic/amyloplastic)
- LOC110616004 (alpha-1,4 glucan phosphorylase L-2 isozyme, chloroplastic/amyloplastic)

MapMan bin: Carbohydrate metabolism > starch metabolism > degradation > hydrolysis and phosphorolysis
Identifier: 3.2.3.3
Parent bin: Carbohydrate metabolism > starch metabolism > degradation
Child terms with annotated genes: Carbohydrate metabolism > starch metabolism > degradation > hydrolysis and phosphorolysis > amylase activities (15); Carbohydrate metabolism > starch metabolism > degradation > hydrolysis and phosphorolysis > starch-debranching activities (1); Carbohydrate metabolism > starch metabolism > degradation > hydrolysis and phosphorolysis > plastidial glucanotransferase (DPE1) (1); Carbohydrate metabolism > starch metabolism > degradation > hydrolysis and phosphorolysis > plastidial alpha-glucan phosphorylase (PHS1) (2)
